Protein modification > N-linked glycosylation > complex N-glycan maturation > class-I glucosidase I
Cyanidioschyzon merolae, MapMan bin assignment (Mercator4 X4, Ensembl Plants 39)

Identifier: 18.1.6.1
Parent bin: Protein modification > N-linked glycosylation > complex N-glycan maturation

Genes assigned to this bin (1):
- CYME_CMF070C (probable mannosyl-oligosaccharide glucosidase)
